Organism: Flavobacterium segetis. Proteins placed by automatic annotation (unreviewed entries).

Sub-pathway: 7,8-dihydroneopterin triphosphate from GTP
Step 1 of 1: GTP cyclohydrolase I (EC 3.5.4.16). Genes: folE (SAMN05444396_101350, A0A1M5EFC3), folE (SAMN05444396_10460, A0A1M5GNY6)
  GTP + H2O = 7,8-dihydroneopterin 3'-triphosphate + formate + H(+) [RHEA:17473]

Pathway: 7,8-dihydroneopterin triphosphate biosynthesis (cofactor biosynthesis) in Flavobacterium segetis.
